DNA replication in Mycoplasmopsis alligatoris A21JP2

Class: Genetic information processing. Proteins placed by automatic annotation (unreviewed entries).

Member: ribonucleoside-diphosphate reductase (EC 1.17.4.1). Genes: MALL_0415 (D4XWL3), MALL_0413 (D4XWL5)
  a 2'-deoxyribonucleoside 5'-diphosphate + [thioredoxin]-disulfide + H2O = a ribonucleoside 5'-diphosphate + [thioredoxin]-dithiol [RHEA:23252]
